Organism: Thermanaeromonas toyohensis ToBE. Proteins placed by automatic annotation (unreviewed entries).

Sub-pathway: XMP from xanthine
Step 1 of 1: xanthine phosphoribosyltransferase (EC 2.4.2.22). Genes: xpt (SAMN00808754_2477, A0A1W1VZ76)
  XMP + diphosphate = xanthine + 5-phospho-alpha-D-ribose 1-diphosphate [RHEA:10800]

Pathway: XMP biosynthesis via salvage pathway (purine metabolism) in Thermanaeromonas toyohensis ToBE.
